A KEGG organism pathway
Organism: Thermaerobacter marianensis (Prokaryotes > Bacteria > Clostridia > Thermaerobacter)
Genes are placed on KEGG's reference pathway by orthology. The organism may not use every step.

Genes:
* Tmar_0503: 5-formyltetrahydrofolate cyclo-ligase [K01934; EC 6.3.3.2]
* Tmar_0860: 5-formyltetrahydrofolate cyclo-ligase [K01934; EC 6.3.3.2]
* Tmar_0757: serine hydroxymethyltransferase [K00600; EC 2.1.2.1]

This pathway is Folate transport and metabolism - Thermaerobacter marianensis.
KEGG pathway tmr04981
Class: Organismal Systems > Digestive system
